7-cyano-7-deazaguanine biosynthesis in Carboxydocella thermautotrophica DSM 16521

Class: Purine metabolism. Proteins placed by automatic annotation (unreviewed entries).

Member: 6-carboxytetrahydropterin synthase (EC 4.1.2.50). Genes: SAMN02745885_00230 (A0A1T4LNP2)
  7,8-dihydroneopterin 3'-triphosphate + H2O = 6-carboxy-5,6,7,8-tetrahydropterin + triphosphate + acetaldehyde + 2 H(+) [RHEA:27966]
Member: 7-carboxy-7-deazaguanine synthase (EC 4.3.99.3). Genes: queE (SAMN02745885_00232, A0A1T4LNU8)
  6-carboxy-5,6,7,8-tetrahydropterin + H(+) = 7-carboxy-7-carbaguanine + NH4(+) [RHEA:27974]
Member: 7-cyano-7-deazaguanine synthase (EC 6.3.4.20). Genes: queC (SAMN02745885_00676, A0A1T4MRT9)
  7-carboxy-7-carbaguanine + NH4(+) + 2 ATP = 7-cyano-7-carbaguanine + 2 AMP + 2 diphosphate + 2 H(+) [RHEA:27982]
